A KEGG organism pathway
Organism: Nonomuraea phyllanthi (Prokaryotes > Bacteria > Actinomycetota > Nonomuraea)
Derived from the reference map by orthology, which does not show that the pathway is active here.

[Reaction sequence 1 (genes listed for only part of it)]
1. L-Tyrosine <=> 3-(4-Hydroxyphenyl)pyruvate. L-Tyrosine + 2-Oxoglutarate <=> 3-(4-Hydroxyphenyl)pyruvate + L-Glutamate (R00734, EC 2.6.1.1, 2.6.1.9). Catalysed by aspartate aminotransferase: GBF35_04635, GBF35_51055; histidinol-phosphate aminotransferase: hisC (GBF35_01395), GBF35_18510, hisC (GBF35_28400), hisC (GBF35_46530).
2. 3-(4-Hydroxyphenyl)pyruvate => Homogentisate. 3-(4-Hydroxyphenyl)pyruvate + Oxygen <=> Homogentisate + CO2 (R02521, EC 1.13.11.27). Catalysed by 4-hydroxyphenylpyruvate dioxygenase: hppD (GBF35_44935).
3. Homogentisate => 4-Maleylacetoacetate. Homogentisate + Oxygen <=> 4-Maleylacetoacetate (R02519, EC 1.13.11.5). Catalysed by homogentisate 1,2-dioxygenase: GBF35_47575.
4. 4-Maleylacetoacetate => 4-Fumarylacetoacetate. Reaction R03181. No gene is listed for this step.
5. 4-Fumarylacetoacetate => Acetoacetate + Fumarate. Acetoacetate + Fumarate <=> 4-Fumarylacetoacetate + H2O (R01364, EC 3.7.1.2). Catalysed by fumarylacetoacetase: fahA (GBF35_47585).

[Further reactions]
- 2-Hydroxy-5-carboxymethylmuconate semialdehyde <=> 5-Carboxymethyl-2-hydroxymuconate. 2-Hydroxy-5-carboxymethylmuconate semialdehyde + NAD+ + H2O <=> 5-Carboxymethyl-2-hydroxymuconate + NADH + H+ (R04418, EC 1.2.1.60). Catalysed by 5-carboxymethyl-2-hydroxymuconic-semialdehyde dehydrogenase: hpaE (GBF35_28340), hpaE (GBF35_46550).
- 3,4-Dihydroxy-L-phenylalanine => Dopamine. 3,4-Dihydroxy-L-phenylalanine <=> Dopamine + CO2 (R02080, EC 4.1.1.28). Catalysed by aromatic-L-amino-acid/L-tryptophan decarboxylase: GBF35_21550.
- L-Tyrosine => Tyramine. L-Tyrosine <=> Tyramine + CO2 (R00736, EC 4.1.1.28). Catalysed by aromatic-L-amino-acid/L-tryptophan decarboxylase: GBF35_21550.
- Tyramine => 4-Hydroxyphenylacetaldehyde. Tyramine + H2O + Oxygen <=> 4-Hydroxyphenylacetaldehyde + Ammonia + Hydrogen peroxide (R02382, EC 1.4.3.4). Catalysed by monoamine oxidase: GBF35_23780, GBF35_43040.
- 2,5-Dihydroxybenzoate => Maleylpyruvate. 2,5-Dihydroxybenzoate + Oxygen <=> Maleylpyruvate (R02656, EC 1.13.11.4). Catalysed by gentisate 1,2-dioxygenase: GBF35_47200.
- Maleylpyruvate <=> 3-Fumarylpyruvate (R03868, EC 5.2.1.4). Catalysed by maleylpyruvate isomerase: GBF35_33165, GBF35_47210.
- 3-Fumarylpyruvate => Pyruvate + Fumarate. 3-Fumarylpyruvate + H2O <=> Fumarate + Pyruvate (R01085, EC 3.7.1.5). Catalysed by acylpyruvate hydrolase: GBF35_47205.
- 4-Hydroxyphenylacetaldehyde => 4-Hydroxyphenylethanol. 4-Hydroxyphenylethanol + NAD+ <=> 4-Hydroxyphenylacetaldehyde + NADH + H+ (R04304, EC 1.1.1.90). Catalysed by aryl-alcohol dehydrogenase: GBF35_17280.
- 2-Hydroxyhepta-2,4-dienedioate => 2,4-Dihydroxyhept-2-enedioate. 2-Hydroxyhepta-2,4-dienedioate + H2O <=> 2,4-Dihydroxyhept-2-enedioate (R06897, EC 4.2.1.-). Catalysed by 2-oxo-hept-3-ene-1,7-dioate hydratase: hpaH (GBF35_28360), hpaH (GBF35_46560).
- 2,4-Dihydroxyhept-2-enedioate => Succinate semialdehyde. Succinate semialdehyde + Pyruvate <=> 2,4-Dihydroxyhept-2-enedioate (R01647, EC 4.1.2.52). Catalysed by 4-hydroxy-2-oxoheptanedioate aldolase: GBF35_28355, GBF35_46565.
- Succinate semialdehyde => Succinate. Succinate semialdehyde + NAD+ + H2O <=> Succinate + NADH + H+ (R00713, EC 1.2.1.16). Catalysed by succinate-semialdehyde dehydrogenase / glutarate-semialdehyde dehydrogenase: GBF35_42600.
- Succinate semialdehyde => Succinate. Succinate semialdehyde + NADP+ + H2O <=> Succinate + NADPH + H+ (R00714, EC 1.2.1.16, 1.2.1.79). Catalysed by succinate-semialdehyde dehydrogenase / glutarate-semialdehyde dehydrogenase: GBF35_42600.
- 2-Oxohept-3-enedioate => 2,4-Dihydroxyhept-2-enedioate. 2-Oxohept-3-enedioate + H2O <=> 2,4-Dihydroxyhept-2-enedioate (R04132, EC 4.2.1.-). Catalysed by 2-oxo-hept-3-ene-1,7-dioate hydratase: hpaH.
- Dopamine => 3,4-Dihydroxyphenylacetaldehyde. Dopamine + H2O + Oxygen <=> 3,4-Dihydroxyphenylacetaldehyde + Ammonia + Hydrogen peroxide (R04300, EC 1.4.3.4). Catalysed by monoamine oxidase: GBF35_23780, GBF35_43040.
- 3-Methoxytyramine => 3-Methoxy-4-hydroxyphenylacetaldehyde. 3-Methoxytyramine + H2O + Oxygen <=> 3-Methoxy-4-hydroxyphenylacetaldehyde + Hydrogen peroxide + Ammonia (R04890, EC 1.4.3.4). Catalysed by monoamine oxidase: GBF35_23780, GBF35_43040.
- L-Noradrenaline => 3,4-Dihydroxymandelaldehyde. L-Noradrenaline + H2O + Oxygen <=> 3,4-Dihydroxymandelaldehyde + Ammonia + Hydrogen peroxide (R02532, EC 1.4.3.4). Catalysed by monoamine oxidase: GBF35_23780, GBF35_43040.
- L-Normetanephrine => 3-Methoxy-4-hydroxyphenylglycolaldehyde. L-Normetanephrine + H2O + Oxygen <=> 3-Methoxy-4-hydroxyphenylglycolaldehyde + Ammonia + Hydrogen peroxide (R04893, EC 1.4.3.4). Catalysed by monoamine oxidase: GBF35_23780, GBF35_43040.
- L-Adrenaline => 3,4-Dihydroxymandelaldehyde. L-Adrenaline + H2O + Oxygen <=> 3,4-Dihydroxymandelaldehyde + Methylamine + Hydrogen peroxide (R02919, EC 1.4.3.4). Catalysed by monoamine oxidase: GBF35_23780, GBF35_43040.
- L-Metanephrine => 3-Methoxy-4-hydroxyphenylglycolaldehyde. L-Metanephrine + H2O + Oxygen <=> 3-Methoxy-4-hydroxyphenylglycolaldehyde + Hydrogen peroxide + Methylamine (R04894, EC 1.4.3.4). Catalysed by monoamine oxidase: GBF35_23780, GBF35_43040.
- 3,4-Dihydroxyphenylethyleneglycol <=> 3,4-Dihydroxymandelaldehyde. 3,4-Dihydroxyphenylethyleneglycol + NAD+ <=> 3,4-Dihydroxymandelaldehyde + NADH + H+ (R04880, EC 1.1.1.1). Catalysed by S-(hydroxymethyl)glutathione dehydrogenase / alcohol dehydrogenase: GBF35_43370; alcohol dehydrogenase, propanol-preferring: GBF35_17295, GBF35_19520.

[Other genes on the map]
- GBF35_28350: fumarylacetoacetate hydrolase family protein
- GBF35_46545: fumarylacetoacetate hydrolase family protein

This pathway is Tyrosine metabolism - Nonomuraea phyllanthi.
KEGG pathway now00350
Class: Metabolism > Amino acid metabolism
